pyrimidine ribonucleosides salvage II

Organism: Beta vulgaris subsp. vulgaris
Source: SugarbeetCyc enzyme list, placed on PMN pathways by enzyme name (computationally predicted pathway/genome database)

Steps:
1. H+ + H2O + cytidine => uridine + ammonium (EC 3.5.4.5; CYTIDEAM2-RXN)
   enzyme: cytidine deaminase, encoded by BV_008100_RGGZ
2. uridine + H2O => D-ribofuranose + uracil (EC 3.2.2.3; URIDINE-NUCLEOSIDASE-RXN)
   enzyme: uridine nucleosidase, encoded by BV7_159760_TWPJ

Genes (2): BV_008100_RGGZ, BV7_159760_TWPJ

Identifier: PWY-6556
Pathway class: Pyrimidine Nucleotide Salvage; Pyrimidine Ribonucleoside Degradation
Part of: superpathway of pyrimidine ribonucleosides salvage
Evidence in the reference record: experimental

Summary (from the reference record of this pathway):
In plants, the pyrimidine nucleoside cytidine is first deaminated by cytidine deaminase to uridine [PMID 10024464, 10469156]. Uridine, also a pyrimidine nucleoside, is hydrolyzed by uridine nucleosidase to free the pyrimidine base uracil by removal of the sugar ribose group [PMID 19293370]. Both uracil and uridine can be scavenged to pyrimidine nucleotide via a salvage pathway. Alternatively, uracil can be further degraded to beta-alanine by releasing NH3 and CO2 in a three step reductive pathway (uracil degradation II (reductive)). Beta-alanine is a precursor of pentothenate and coenzyme A. In contrast, in E. coli and mammals, uridine is converted by uridine phosphorylase to the free uracil base and a phosphorylated ribose (pyrimidine ribonucleosides degradation I).
